A KEGG organism pathway
Organism: Psychrobacter cibarius (Prokaryotes > Bacteria > other Gammaproteobacteria > Psychrobacter)
Genes are placed on KEGG's reference pathway by orthology. The organism may not use every step.

[Reaction sequence 1 (genes listed for only part of it)]
(1) UDP-N-acetyl-alpha-D-glucosamine => UDP-3-O-(3-hydroxytetradecanoyl)-N-acetylglucosamine. (3R)-3-Hydroxytetradecanoyl-[acyl-carrier protein] + UDP-N-acetyl-alpha-D-glucosamine <=> Acyl-carrier protein + UDP-3-O-(3-hydroxytetradecanoyl)-N-acetylglucosamine (R04567, EC 2.3.1.129). Catalysed by UDP-N-acetylglucosamine acyltransferase: lpxA (Q6344_04085).
(2) UDP-3-O-(3-hydroxytetradecanoyl)-N-acetylglucosamine => UDP-3-O-(3-hydroxytetradecanoyl)-D-glucosamine. UDP-3-O-(3-hydroxytetradecanoyl)-N-acetylglucosamine + H2O <=> UDP-3-O-(3-hydroxytetradecanoyl)-D-glucosamine + Acetate (R04587, EC 3.5.1.108). Catalysed by UDP-3-O-[3-hydroxymyristoyl] N-acetylglucosamine deacetylase: lpxC (Q6344_11970).
(3) UDP-3-O-(3-hydroxytetradecanoyl)-D-glucosamine => UDP-2,3-bis(3-hydroxytetradecanoyl)glucosamine. UDP-3-O-(3-hydroxytetradecanoyl)-D-glucosamine + (3R)-3-Hydroxytetradecanoyl-[acyl-carrier protein] <=> UDP-2,3-bis(3-hydroxytetradecanoyl)glucosamine + Acyl-carrier protein (R04550, EC 2.3.1.191). Catalysed by UDP-3-O-[3-hydroxymyristoyl] glucosamine N-acyltransferase: lpxD (Q6344_04075).
(4) UDP-2,3-bis(3-hydroxytetradecanoyl)glucosamine => Lipid X. UDP-2,3-bis(3-hydroxytetradecanoyl)glucosamine + H2O <=> UMP + Lipid X (R04549, EC 3.6.1.54). Catalysed by UDP-2,3-diacylglucosamine hydrolase: Q6344_10075.
(5) UDP-2,3-bis(3-hydroxytetradecanoyl)glucosamine + Lipid X => Lipid A disaccharide. UDP-2,3-bis(3-hydroxytetradecanoyl)glucosamine + Lipid X <=> UDP + Lipid A disaccharide (R04606, EC 2.4.1.182). Catalysed by lipid-A-disaccharide synthase: lpxB (Q6344_07880).
(6) Lipid A disaccharide => 2,3,2'3'-Tetrakis(3-hydroxytetradecanoyl)-D-glucosaminyl-1,6-beta-D-glucosamine 1,4'-bisphosphate. ATP + Lipid A disaccharide <=> ADP + 2,3,2'3'-Tetrakis(3-hydroxytetradecanoyl)-D-glucosaminyl-1,6-beta-D-glucosamine 1,4'-bisphosphate (R04657, EC 2.7.1.130). Catalysed by tetraacyldisaccharide 4'-kinase: lpxK (Q6344_05460).
(7) 2,3,2'3'-Tetrakis(3-hydroxytetradecanoyl)-D-glucosaminyl-1,6-beta-D-glucosamine 1,4'-bisphosphate => 3-Deoxy-D-manno-octulosonyl-lipid IV(A). 2,3,2'3'-Tetrakis(3-hydroxytetradecanoyl)-D-glucosaminyl-1,6-beta-D-glucosamine 1,4'-bisphosphate + CMP-3-deoxy-D-manno-octulosonate <=> 3-Deoxy-D-manno-octulosonyl-lipid IV(A) + CMP (R04658, EC 2.4.99.12). Catalysed by 3-deoxy-D-manno-octulosonic-acid transferase: Q6344_03940.
(8) 3-Deoxy-D-manno-octulosonyl-lipid IV(A) => KDO2-lipid IVA. 3-Deoxy-D-manno-octulosonyl-lipid IV(A) + CMP-3-deoxy-D-manno-octulosonate <=> KDO2-lipid IVA + CMP (R05074, EC 2.4.99.13). Catalysed by 3-deoxy-D-manno-octulosonic-acid transferase: Q6344_03940.
(9) KDO2-lipid IVA => Lauroyl-KDO2-lipid IV(A). Dodecanoyl-[acyl-carrier protein] + KDO2-lipid IVA <=> Lauroyl-KDO2-lipid IV(A) + Acyl-carrier protein (R05146, EC 2.3.1.241). Catalysed by Kdo2-lipid IVA lauroyltransferase/acyltransferase: Q6344_06160, Q6344_10155.
(10) Lauroyl-KDO2-lipid IV(A) => KDO2-lipid A. Reaction R05075. No gene is listed for this step.

[Further reactions]
- 1-Dephospho-KDO2-lipid A => 1-PEtN-KDO2-lipid A. Phosphatidylethanolamine + 1-Dephospho-KDO2-lipid A <=> Diacylglycerol + 1-PEtN-KDO2-lipid A (R12202, EC 2.7.8.43). Catalysed by lipid A ethanolaminephosphotransferase: Q6344_10740.
- KDO2-lipid A => KDO2-lipid A 1-(2-aminoethyl diphosphate). Phosphatidylethanolamine + KDO2-lipid A <=> Diacylglycerol + KDO2-lipid A 1-(2-aminoethyl diphosphate) (R11555, EC 2.7.8.43). Catalysed by lipid A ethanolaminephosphotransferase: Q6344_10740.
- KDO2-lipid A 1-(2-aminoethyl diphosphate) => KDO2-lipid A 1,4'-bis(2-aminoethyl diphosphate). Phosphatidylethanolamine + KDO2-lipid A 1-(2-aminoethyl diphosphate) <=> Diacylglycerol + KDO2-lipid A 1,4'-bis(2-aminoethyl diphosphate) (R11557, EC 2.7.8.43). Catalysed by lipid A ethanolaminephosphotransferase: Q6344_10740.
- Octadecanoyl-[acyl-carrier protein] + H. pylori KDO2-lipid IVA <=> Stearoyl-KDO2-lipid IVA + Acyl-carrier protein (R12193, EC 2.3.1.-). Catalysed by Kdo2-lipid IVA lauroyltransferase/acyltransferase: Q6344_06160, Q6344_10155.
- 3-Deoxy-D-manno-octulosonyl-lipid IV(A) + CMP-3-deoxy-D-manno-octulosonate <=> Di[3-deoxy-D-manno-octulosonyl]-lipid IV(A) + CMP (R06285, EC 2.4.99.13). Catalysed by 3-deoxy-D-manno-octulosonic-acid transferase: Q6344_03940.

The pathway described above: Lipopolysaccharide biosynthesis - Psychrobacter cibarius
KEGG pathway pcia00540
Class: Metabolism > Glycan biosynthesis and metabolism
